Organism: Paenibacillus pinisoli. Proteins placed by automatic annotation (unreviewed entries).

Sub-pathway: 2-dehydro-3-deoxy-D-gluconate from pectin
Step 4 of 5: 5-dehydro-4-deoxy-D-glucuronate isomerase (EC 5.3.1.17). Genes: kduI (D3P09_09580, A0A3A6PHB7), kduI (D3P09_13710, A0A3A6PHW7)
  5-dehydro-4-deoxy-D-glucuronate = 3-deoxy-D-glycero-2,5-hexodiulosonate [RHEA:23896]

Pathway: pectin degradation (glycan metabolism) in Paenibacillus pinisoli.
